Path2Models BMID000000141850: genome-scale metabolic model of Pseudomonas syringae pv. phaseolicola (strain 1448A / Race 6)
Generated automatically from KEGG and MetaCyc with the SuBliMinaL Toolbox for the Path2Models project (PMID 24180668). The file also holds 1275 placeholder transport steps without genes, one for each metabolite, which are not listed.

The model has 1252 reactions, 2492 metabolites and 836 genes. Metabolites by compartment: intracellular 1230, extracellular 1229, biomass 33.
The model assigns no subsystems; reactions are grouped by the KEGG pathway of their KEGG reaction, so a group may be only a fragment of its pathway. Arrows are two-way because the pipeline did not curate directions.

Subsystems (reactions, genes):
- Purine metabolism: 92, 80
- Arginine and proline metabolism: 58, 61
- Pyrimidine metabolism: 51, 53
- Porphyrin and chlorophyll metabolism: 46, 39
- Fatty acid biosynthesis: 43, 25
- Glycolysis / Gluconeogenesis: 39, 35
- Cysteine and methionine metabolism: 36, 28
- Glycine, serine and threonine metabolism: 35, 46
- Amino sugar and nucleotide sugar metabolism: 35, 31
- Pyruvate metabolism: 34, 48
- Fatty acid degradation: 34, 22
- Phenylalanine, tyrosine and tryptophan biosynthesis: 33, 28
- Pentose phosphate pathway: 32, 28
- Alanine, aspartate and glutamate metabolism: 30, 30
- Valine, leucine and isoleucine degradation: 28, 34
- Folate biosynthesis: 27, 21
- Methane metabolism: 26, 34
- Carbon fixation pathways in prokaryotes: 26, 51
- Glyoxylate and dicarboxylate metabolism: 26, 43
- Citrate cycle (TCA cycle): 25, 25
- Starch and sucrose metabolism: 25, 28
- Fatty acid elongation: 25, 18
- One carbon pool by folate: 25, 21
- Valine, leucine and isoleucine biosynthesis: 24, 15
- Butanoate metabolism: 23, 39
- Ubiquinone and other terpenoid-quinone biosynthesis: 23, 17
- Aminoacyl-tRNA biosynthesis: 23, 28
- Fructose and mannose metabolism: 20, 23
- Reactions with no subsystem: 20, 40
- Propanoate metabolism: 20, 29
- Biosynthesis of unsaturated fatty acids: 20, 19
- Aminobenzoate degradation: 20, 18
- Tyrosine metabolism: 19, 17
- Pantothenate and CoA biosynthesis: 19, 16
- Glycerophospholipid metabolism: 19, 20
- Phenylalanine metabolism: 18, 21
- Lipopolysaccharide biosynthesis: 18, 15
- Nicotinate and nicotinamide metabolism: 18, 18
- Biotin metabolism: 18, 20
- Carbon fixation in photosynthetic organisms: 17, 17
- Glutathione metabolism: 17, 20
- Benzoate degradation: 17, 23
- Histidine metabolism: 17, 26
- Vitamin B6 metabolism: 17, 9
- Terpenoid backbone biosynthesis: 16, 14
- Nitrogen metabolism: 16, 19
- Lysine biosynthesis: 15, 17
- Tryptophan metabolism: 14, 20
- Peptidoglycan biosynthesis: 14, 11
- Sulfur metabolism: 13, 16
- Inositol phosphate metabolism: 12, 11
- Galactose metabolism: 12, 11
- Toluene degradation: 12, 6
- Lysine degradation: 11, 23
- beta-Alanine metabolism: 11, 17
- Chlorocyclohexane and chlorobenzene degradation: 11, 5
- Pentose and glucuronate interconversions: 10, 14
- Cyanoamino acid metabolism: 10, 10
- Glycerolipid metabolism: 10, 15
- Chloroalkane and chloroalkene degradation: 10, 17
- Thiamine metabolism: 10, 10
- Riboflavin metabolism: 10, 10
- Bisphenol degradation: 9, 12
- Naphthalene degradation: 9, 4
- Limonene and pinene degradation: 9, 14
- Ascorbate and aldarate metabolism: 8, 9
- Polycyclic aromatic hydrocarbon degradation: 8, 7
- Streptomycin biosynthesis: 8, 13
- D-Glutamine and D-glutamate metabolism: 7, 13
- Geraniol degradation: 6, 7
- C5-Branched dibasic acid metabolism: 6, 9
- Styrene degradation: 6, 6
- Xylene degradation: 6, 3
- Caprolactam degradation: 6, 7
- Phosphonate and phosphinate metabolism: 6, 10
- Selenocompound metabolism: 6, 8
- Taurine and hypotaurine metabolism: 5, 10
- Dioxin degradation: 5, 2
- Atrazine degradation: 4, 6
- Polyketide sugar unit biosynthesis: 4, 6
- Lipoic acid metabolism: 4, 2
- Phenylpropanoid biosynthesis: 4, 3
- Synthesis and degradation of ketone bodies: 3, 7
- Glucosinolate biosynthesis: 3, 2
- Isoquinoline alkaloid biosynthesis: 3, 5
- Arachidonic acid metabolism: 3, 5
- alpha-Linolenic acid metabolism: 3, 1
- Biosynthesis of siderophore group nonribosomal peptides: 2, 2
- Penicillin and cephalosporin biosynthesis: 2, 2
- Novobiocin biosynthesis: 2, 5
- Tropane, piperidine and pyridine alkaloid biosynthesis: 2, 4
- Fluorobenzoate degradation: 2, 1
- D-Alanine metabolism: 2, 3
- Ethylbenzene degradation: 2, 3
- Retinol metabolism: 2, 1
- Benzoxazinoid biosynthesis: 1, 1
- Butirosin and neomycin biosynthesis: 1, 1
- Biosynthesis of vancomycin group antibiotics: 1, 2
- Tetracycline biosynthesis: 1, 7
- Aflatoxin biosynthesis: 1, 7
- Zeatin biosynthesis: 1, 1
- N-Glycan biosynthesis: 1, 1
- Stilbenoid, diarylheptanoid and gingerol biosynthesis: 1, 1
- Biosynthesis of ansamycins: 1, 3

Biomass reaction BIOMASS_REACTION: glycine + L-tyrosine zwitterion + L-aspartate(1-) + L-lysinium(1+) + L-threonine zwitterion + L-isoleucine zwitterion + L-leucine zwitterion + L-valine zwitterion + L-argininium(1+) + L-asparagine zwitterion + glutamate(1-) + L-glutamine zwitterion + L-proline + L-histidine zwitterion + L-alanine zwitterion + L-serine + L-cysteine zwitterion + L-methionine zwitterion + L-phenylalanine + L-tryptophan zwitterion + AMP + GMP(3-) + CMP + UMP(2-) + dAMP + dGMP(2-) + dCMP(2-) + dTMP + glycogen + ATP => ADP + phosphate + biomass